Glyoxylate cycle in Alternaria atra

Class: Carbohydrate metabolism. Proteins placed by automatic annotation (unreviewed entries).

Sub-pathway: (S)-malate from isocitrate
Step 2 of 2: malate synthase (EC 2.3.3.9). Genes: ALTATR162_LOCUS4367 (A0A8J2I4E9)
  glyoxylate + acetyl-CoA + H2O = (S)-malate + CoA + H(+) [RHEA:18181]
